# Protein homeostasis > protein quality control > ribosome-associated chaperone activities > co-chaperone (ZRF)

Organism: Durio zibethinus
Source: MapMan bin assignment (PLAZA 5.0)

Genes assigned to this bin (2):
- Duzib114G1054
- Duzib128G0133

Identifier: 19.1.2.3
Parent bin: Protein homeostasis > protein quality control > ribosome-associated chaperone activities
